Organism: Phyllostachys edulis
Source: MapMan bin assignment (PLAZA 5.0)

Genes assigned to this bin (4):
PH02Gene39434, PH02Gene36886, PH02Gene04402, PH02Gene26569

MapMan bin: Coenzyme metabolism > tetrapyrrol biosynthesis > heme biosynthesis and modification > heme oxygenase
Identifier: 7.12.5.2
Parent bin: Coenzyme metabolism > tetrapyrrol biosynthesis > heme biosynthesis and modification
